(R)-mevalonate biosynthesis in Halorarum halophilum

Class: Metabolic intermediate biosynthesis. Proteins placed by automatic annotation (unreviewed entries).

Sub-pathway: (R)-mevalonate from acetyl-CoA
Step 3 of 3: hydroxymethylglutaryl-CoA reductase (NADPH) (EC 1.1.1.34). Genes: hmgA (HUG10_01610, A0A7D5KK18)
  (R)-mevalonate + 2 NADP(+) + CoA = (3S)-3-hydroxy-3-methylglutaryl-CoA + 2 NADPH + 2 H(+) [RHEA:15989]
